Glyoxylate cycle in Renibacterium salmoninarum ATCC 33209

Class: Carbohydrate metabolism. Proteins placed by automatic annotation (unreviewed entries).

Sub-pathway: (S)-malate from isocitrate
Step 2 of 2: malate synthase (EC 2.3.3.9). Genes: RSal33209_0170 (A9WLG6)
  glyoxylate + acetyl-CoA + H2O = (S)-malate + CoA + H(+) [RHEA:18181]
